# O-Antigen repeat unit biosynthesis - Rahnella aquatilis CIP 78.65 = ATCC 33071
KEGG pathway raq00542
Organism: Rahnella aquatilis CIP 78.65 = ATCC 33071 (Prokaryotes > Bacteria > Enterobacteria > Rahnella)
Genes are placed on KEGG's reference pathway by orthology. The organism may not use every step.
Class: Metabolism > Glycan biosynthesis and metabolism

O-antigen is a repetitive glycan polymer synthesized as the most variable part in the lipopolysaccharide (LPS) biosynthesis (map00541). Structural diversity of O-antigen repeat units results from genetic diversity as summarized here for completely sequenced Escherichia coli genomes, many of which are for pathogenic strains.

Genes:
Rahaq2_3651: undecaprenyl-phosphate alpha-N-acetylglucosaminyl 1-phosphatetransferase [K02851; EC 2.7.8.33, 2.7.8.35]
Rahaq2_4375: undecaprenyl-phosphate alpha-N-acetylglucosaminyl 1-phosphatetransferase [K02851; EC 2.7.8.33, 2.7.8.35]
